L-lysine biosynthesis via DAP pathway in Pseudomonas kairouanensis

Class: Amino-acid biosynthesis. Proteins placed by automatic annotation (unreviewed entries).

Sub-pathway: (S)-tetrahydrodipicolinate from L-aspartate
Step 1 of 4: aspartate kinase (EC 2.7.2.4). Genes: DYL59_25170 (A0A4Z0AG51)
  L-aspartate + ATP = 4-phospho-L-aspartate + ADP [RHEA:23776]
Step 2 of 4: aspartate-semialdehyde dehydrogenase (EC 1.2.1.11). Genes: asd (DYL59_21670, A0A4Z0AJH8)
  L-aspartate 4-semialdehyde + phosphate + NADP(+) = 4-phospho-L-aspartate + NADPH + H(+) [RHEA:24284]
Step 3 of 4: 4-hydroxy-tetrahydrodipicolinate synthase (EC 4.3.3.7). Genes: dapA (DYL59_13100, A0A4Z0AQK6), dapA (DYL59_12395, A0A4Z0ASH6), dapA (DYL59_04905, A0A4Z0AZC6)
  L-aspartate 4-semialdehyde + pyruvate = (2S,4S)-4-hydroxy-2,3,4,5-tetrahydrodipicolinate + H2O + H(+) [RHEA:34171]
Step 4 of 4: 4-hydroxy-tetrahydrodipicolinate reductase (EC 1.17.1.8). Genes: dapB (DYL59_19080, A0A4Z0ALH1)
  (S)-2,3,4,5-tetrahydrodipicolinate + NAD(+) + H2O = (2S,4S)-4-hydroxy-2,3,4,5-tetrahydrodipicolinate + NADH + H(+) [RHEA:35323]
  (S)-2,3,4,5-tetrahydrodipicolinate + NADP(+) + H2O = (2S,4S)-4-hydroxy-2,3,4,5-tetrahydrodipicolinate + NADPH + H(+) [RHEA:35331]

Sub-pathway: LL-2,6-diaminopimelate from (S)-tetrahydrodipicolinate (succinylase route)
Step 1 of 3: 2,3,4,5-tetrahydropyridine-2,6-dicarboxylate N-succinyltransferase (EC 2.3.1.117). Genes: dapD (DYL59_03890, A0A4Z0AYW8)
  (S)-2,3,4,5-tetrahydrodipicolinate + succinyl-CoA + H2O = (S)-2-succinylamino-6-oxoheptanedioate + CoA [RHEA:17325]

Sub-pathway: DL-2,6-diaminopimelate from LL-2,6-diaminopimelate
Step 1 of 1: diaminopimelate epimerase (EC 5.1.1.7). Genes: dapF (DYL59_17655, A0A4Z0ALV4), dapF (DYL59_11935, A0A4Z0AUM3)
  (2S,6S)-2,6-diaminopimelate = meso-2,6-diaminopimelate [RHEA:15393]

Sub-pathway: L-lysine from DL-2,6-diaminopimelate
Step 1 of 1: diaminopimelate decarboxylase (EC 4.1.1.20). Genes: lysA (DYL59_11940, A0A4Z0ATX6)
  meso-2,6-diaminopimelate + H(+) = L-lysine + CO2 [RHEA:15101]
